Organism: Ananas comosus

Inferred computationally, by protein orthology, from the curated rice pathway; names of forms and residue numbers follow that pathway's proteins.

Steps:

Step 1. Expression of ARF3
Outputs: LOC109717376
Location: nucleoplasm

Members (1): LOC109717376

These steps make up the pathway: Lateral root emergence
Plant Reactome R-ACO-9675304; GO: lateral root development (GO:0048527)

Part of: Lateral root development